Bacteroides thetaiotaomicron VPI-3164

Carbohydrate-active enzymes of this genome, by CAZy family (locus or protein name [GenBank protein]).
Taxonomy ID: 818
Lineage: cellular organisms; Bacteria; Pseudomonadati; FCB group; Bacteroidota/Chlorobiota group; Bacteroidota; Bacteroidia; Bacteroidales; Bacteroidaceae; Bacteroides
Glycoside Hydrolases (GH) in 293 proteins; GlycosylTransferases (GT) in 102 proteins; Polysaccharide Lyases (PL) in 22 proteins; Carbohydrate Esterases (CE) in 24 proteins; Carbohydrate-Binding Modules (CBM) in 44 proteins

GH2
  KQP56_20730 [UYU95034.1]
  KQP56_16745 [UYU94274.1]
  KQP56_02740 [UYU96429.1]
  KQP56_23870 [UYU95623.1]
  KQP56_20030 [UYU94897.1]
  KQP56_14090 [UYU93766.1]
  KQP56_23985 [UYU95644.1]
  KQP56_08405 [UYU97505.1]
  KQP56_04445 [UYU96749.1]
  KQP56_21545 [UYU95189.1]
  KQP56_15225 [UYU93986.1]
  KQP56_15755 [UYU94088.1]
  KQP56_16505 [UYU94227.1]
  KQP56_17245 [UYU94370.1]
  KQP56_20195 [UYU94928.1]
  KQP56_11895 [UYU98150.1]
  KQP56_23980 [UYU95643.1]
  KQP56_20060 [UYU94903.1]
  KQP56_03830 [UYU96635.1]
  KQP56_17230 [UYU94367.1]
  KQP56_11175 [UYU98014.1]
  KQP56_11575 [UYU98087.1]
  KQP56_16510 [UYU94228.1]
  KQP56_24025 [UYU95652.1]
  KQP56_14440 [UYU93836.1]
  KQP56_12060 [UYU98179.1]
GH2+CBM32
  KQP56_06290 [UYU97105.1]
  KQP56_14215 [UYU93791.1]
  KQP56_15570 [UYU94053.1]
GH3
  KQP56_11060 (BglX) [UYU97993.1]
  KQP56_06120 (BglX) [UYU97073.1]
  KQP56_04435 [UYU96747.1]
  KQP56_11430 (BglX) [UYU98060.1]
  KQP56_06255 [UYU97098.1]
  KQP56_16620 [UYU94250.1]
  KQP56_14885 [UYU93921.1]
  KQP56_15580 [UYU94055.1]
  KQP56_14565 [UYU93860.1]
  KQP56_12220 [UYU98398.1]
  KQP56_04425 [UYU96745.1]
GH13
  KQP56_12090 (PulA) [UYU98185.1]
  KQP56_25265 [UYU95882.1]
  KQP56_01955 (PulA) [UYU96281.1]
  KQP56_06660 [UYU97176.1]
  KQP56_12095 [UYU98186.1]
  KQP56_25275 [UYU95884.1]
GH13+CBM58+GH13
  KQP56_06690 [UYU97182.1]
GH16
  KQP56_05915 [UYU97034.1]
  KQP56_06125 [UYU97074.1]
  KQP56_09145 [UYU97639.1]
GH16+GH43
  KQP56_06760 [UYU97196.1]
GH18
  KQP56_19440 [UYU94785.1]
  KQP56_13915 [UYU93733.1]
  KQP56_19410 [UYU94780.1]
  KQP56_09150 [UYU97640.1]
  KQP56_21755 [UYU95226.1]
  KQP56_03860 [UYU96641.1]
  KQP56_19985 [UYU94889.1]
  KQP56_12195 [UYU98203.1]
  KQP56_06410 [UYU97128.1]
  KQP56_19390 [UYU94776.1]
  KQP56_21760 [UYU95227.1]
  KQP56_21535 [UYU95187.1]
  KQP56_14665 [UYU93879.1]
GH20
  KQP56_22110 [UYU95295.1]
  KQP56_21205 [UYU95126.1]
  KQP56_17220 [UYU94366.1]
  KQP56_09585 [UYU97723.1]
  KQP56_17240 [UYU94369.1]
  KQP56_03835 [UYU96636.1]
  KQP56_03805 [UYU96631.1]
  KQP56_19375 [UYU94773.1]
  KQP56_12045 [UYU98176.1]
  KQP56_21475 [UYU95178.1]
  KQP56_11570 [UYU98086.1]
  KQP56_17235 [UYU94368.1]
  KQP56_13340 [UYU93626.1]
GH23
  KQP56_00845 [UYU96074.1]
  KQP56_12665 [UYU98403.1]
GH23+CBM50
  KQP56_13975 [UYU93745.1]
GH25
  KQP56_07690 [UYU97377.1]
GH27
  KQP56_14550 [UYU93857.1]
GH27+CBM35
  KQP56_05760 [UYU97005.1]
  KQP56_20070 [UYU94904.1]
GH28
  KQP56_00690 [UYU96045.1]
  KQP56_09990 [UYU97794.1]
  KQP56_20225 [UYU94934.1]
  KQP56_20050 [UYU94901.1]
  KQP56_22315 [UYU95336.1]
  KQP56_20010 [UYU94893.1]
  KQP56_19520 [UYU94799.1]
  KQP56_20020 [UYU94895.1]
  KQP56_20040 [UYU94899.1]
GH29
  KQP56_04145 [UYU96693.1]
  KQP56_01580 [UYU96212.1]
  KQP56_03825 [UYU98343.1]
  KQP56_12215 [UYU98207.1]
  KQP56_03340 [UYU96543.1]
  KQP56_06850 [UYU97214.1]
  KQP56_15575 [UYU94054.1]
  KQP56_21550 [UYU95190.1]
GH30
  KQP56_14800 [UYU93905.1]
  KQP56_09745 [UYU97748.1]
  KQP56_14700 [UYU93886.1]
  KQP56_16610 [UYU94248.1]
GH31
  KQP56_14475 [UYU93842.1]
  KQP56_04615 [UYU96782.1]
  KQP56_14470 [UYU93841.1]
  KQP56_06880 [UYU97220.1]
  KQP56_16550 [UYU94236.1]
GH31+CBM32
  KQP56_15935 [UYU94123.1]
GH32
  KQP56_02725 [UYU96426.1]
  KQP56_02700 [UYU98335.1]
  KQP56_14490 [UYU93845.1]
  KQP56_02695 [UYU96421.1]
GH35
  KQP56_20090 [UYU94908.1]
GH35+CBM32
  KQP56_07775 [UYU97394.1]
  KQP56_11860 [UYU98143.1]
GH36
  KQP56_15590 [UYU94057.1]
  KQP56_15840 [UYU94104.1]
  KQP56_03335 [UYU96542.1]
  KQP56_15850 [UYU94106.1]
  KQP56_17170 [UYU94357.1]
GH38
  KQP56_14560 [UYU93859.1]
  KQP56_14205 [UYU93789.1]
  KQP56_03235 [UYU96522.1]
GH43
  KQP56_15345 [UYU94010.1]
  KQP56_14430 [UYU93834.1]
  KQP56_14995 [UYU93941.1]
  KQP56_15725 [UYU94082.1]
  KQP56_15360 [UYU94013.1]
  KQP56_11185 [UYU98016.1]
  KQP56_11865 [UYU98144.1]
  KQP56_06805 [UYU97205.1]
  KQP56_06755 [UYU97195.1]
  KQP56_04700 [UYU96799.1]
  KQP56_01295 [UYU96156.1]
  KQP56_04735 [UYU96806.1]
  KQP56_07910 [UYU97421.1]
  KQP56_19505 [UYU94796.1]
  KQP56_15335 [UYU94008.1]
  KQP56_11195 [UYU98387.1]
  KQP56_19835 [UYU94859.1]
  KQP56_07905 [UYU97420.1]
  KQP56_04745 [UYU96808.1]
  KQP56_11055 [UYU97992.1]
GH43+CBM91
  KQP56_14320 [UYU93812.1]
  KQP56_06860 [UYU97216.1]
  KQP56_15585 [UYU94056.1]
  KQP56_20215 [UYU94932.1]
  KQP56_12480 [UYU98254.1]
GH43+CBM91+GH43
  KQP56_11870 [UYU98145.1]
GH43+CBMnc
  KQP56_06865 [UYU97217.1]
GH43+GH106
  KQP56_15275 [UYU93996.1]
GH43+GH42
  KQP56_20035 [UYU94898.1]
GH51
  KQP56_11875 [UYU98146.1]
  KQP56_04660 [UYU96791.1]
  KQP56_04740 [UYU96807.1]
  KQP56_14420 [UYU93832.1]
GH53
  KQP56_11900 [UYU98393.1]
GH57
  KQP56_21045 [UYU95094.1]
GH66
  KQP56_14465 [UYU93840.1]
GH73+CBM50+CBM50
  KQP56_03055 [UYU96488.1]
GH76
  KQP56_03275 [UYU96530.1]
  KQP56_16555 [UYU94237.1]
  KQP56_11220 [UYU98020.1]
  KQP56_11235 [UYU98023.1]
  KQP56_11000 [UYU97982.1]
  KQP56_03320 [UYU96539.1]
  KQP56_16525 [UYU94231.1]
  KQP56_00340 [UYU95980.1]
  KQP56_15050 [UYU93952.1]
GH78
  KQP56_22300 [UYU95333.1]
  KQP56_19515 [UYU94798.1]
  KQP56_06040 [UYU97059.1]
  KQP56_05625 [UYU96978.1]
  KQP56_23940 [UYU95635.1]
  KQP56_06045 [UYU97060.1]
  KQP56_14225 [UYU93793.1]
GH78+GH33
  KQP56_19540 [UYU94803.1]
GH84
  KQP56_21480 [UYU95179.1]
GH88
  KQP56_09710 [UYU97742.1]
  KQP56_16785 [UYU94282.1]
  KQP56_05135 [UYU96882.1]
  KQP56_12485 [UYU98255.1]
  KQP56_15270 [UYU93995.1]
GH89
  KQP56_00755 [UYU96058.1]
  KQP56_11535 [UYU98079.1]
  KQP56_21310 [UYU95146.1]
GH92
  KQP56_11030 [UYU97987.1]
  KQP56_13930 [UYU93736.1]
  KQP56_11265 [UYU98028.1]
  KQP56_19470 [UYU94790.1]
  KQP56_13785 [UYU93709.1]
  KQP56_15055 [UYU93953.1]
  KQP56_02745 [UYU98336.1]
  KQP56_14590 [UYU93865.1]
  KQP56_06100 [UYU97070.1]
  KQP56_13790 [UYU93710.1]
  KQP56_14305 [UYU93809.1]
  KQP56_13935 [UYU93737.1]
  KQP56_03285 [UYU96532.1]
  KQP56_16520 [UYU94230.1]
  KQP56_13800 [UYU93712.1]
  KQP56_15835 [UYU94103.1]
  KQP56_03230 [UYU96521.1]
  KQP56_01545 [UYU96205.1]
  KQP56_13300 [UYU93618.1]
  KQP56_13950 [UYU93740.1]
  KQP56_19870 [UYU94866.1]
  KQP56_11250 [UYU98026.1]
  KQP56_14310 [UYU93810.1]
  KQP56_19840 [UYU94860.1]
  KQP56_14210 [UYU93790.1]
GH95
  KQP56_04440 [UYU96748.1]
  KQP56_12050 [UYU98177.1]
  KQP56_19555 [UYU98437.1]
  KQP56_15860 [UYU94108.1]
GH97
  KQP56_05380 [UYU96930.1]
  KQP56_16515 [UYU94229.1]
  KQP56_11065 [UYU97994.1]
  KQP56_12420 [UYU98242.1]
  KQP56_23485 [UYU95553.1]
  KQP56_06855 [UYU97215.1]
  KQP56_15905 [UYU94117.1]
  KQP56_06665 [UYU97177.1]
  KQP56_06870 [UYU97218.1]
GH99
  KQP56_13320 [UYU93622.1]
GH105
  KQP56_15230 [UYU93987.1]
  KQP56_06745 [UYU97193.1]
  KQP56_20170 [UYU94923.1]
  KQP56_20160 [UYU94921.1]
  KQP56_19550 [UYU94805.1]
  KQP56_14385 [UYU93825.1]
GH105+PL33
  KQP56_14960 [UYU93935.1]
GH106
  KQP56_24010 [UYU95649.1]
  KQP56_22310 [UYU95335.1]
  KQP56_20005 [UYU94892.1]
GH109
  KQP56_20785 [UYU95045.1]
  KQP56_20740 [UYU95036.1]
GH110
  KQP56_15890 [UYU94114.1]
  KQP56_20780 [UYU95044.1]
GH115
  KQP56_15000 [UYU93942.1]
  KQP56_11180 [UYU98015.1]
GH116
  KQP56_15295 [UYU94000.1]
GH123
  KQP56_08780 [UYU97573.1]
GH125
  KQP56_11255 [UYU98389.1]
  KQP56_03270 [UYU96529.1]
GH127
  KQP56_23930 [UYU95633.1]
  KQP56_06810 [UYU97206.1]
GH130
  KQP56_03265 [UYU96528.1]
  KQP56_05620 [UYU96977.1]
  KQP56_14790 [UYU93903.1]
  KQP56_14315 [UYU93811.1]
  KQP56_19465 [UYU94789.1]
GH133
  KQP56_21035 [UYU95092.1]
GH136
  KQP56_05630 [UYU96979.1]
  KQP56_05635 [UYU96980.1]
GH137
  KQP56_22305 [UYU95334.1]
GH137+GH2+CBM57+CBM97
  KQP56_23965 [UYU95640.1]
GH138
  KQP56_23960 [UYU95639.1]
GH139
  KQP56_24020 [UYU95651.1]
GH140
  KQP56_19545 [UYU94804.1]
GH141
  KQP56_04610 [UYU96781.1]
  KQP56_23935 [UYU95634.1]
GH143+GH142
  KQP56_19510 [UYU94797.1]
GH144
  KQP56_11425 [UYU98059.1]
GH146
  KQP56_04665 [UYU96792.1]
  KQP56_12445 [UYU98247.1]
  KQP56_15280 [UYU93997.1]
GH147
  KQP56_11920 [UYU98154.1]
GH154
  KQP56_15255 [UYU93992.1]
  KQP56_06795 [UYU97203.1]
  KQP56_14820 [UYU93909.1]
GH159
  KQP56_15330 [UYU94007.1]
GH171
  KQP56_19690 [UYU94831.1]
GH173
  KQP56_05615 [UYU96976.1]
GH182
  KQP56_15340 [UYU94009.1]
  KQP56_08195 [UYU97470.1]
GH195+GH43
  KQP56_04420 [UYU96744.1]
GHnc
  KQP56_04465 [UYU96753.1]
  KQP56_23100 [UYU95485.1]
GT1
  KQP56_12850 [UYU93535.1]
GT2
  KQP56_18425 [UYU94596.1]
  KQP56_18390 [UYU94589.1]
  KQP56_05435 [UYU96940.1]
  KQP56_16985 [UYU94321.1]
  KQP56_02070 [UYU96304.1]
  KQP56_18475 [UYU94606.1]
  KQP56_16965 [UYU94317.1]
  KQP56_19620 [UYU94817.1]
  KQP56_17060 [UYU94335.1]
  KQP56_16970 [UYU94318.1]
  KQP56_16945 [UYU94313.1]
  KQP56_15505 [UYU94040.1]
  KQP56_17020 [UYU94327.1]
  KQP56_06710 [UYU97186.1]
  KQP56_01200 [UYU96138.1]
  KQP56_15420 [UYU94024.1]
  KQP56_20940 [UYU95073.1]
  KQP56_15060 [UYU93954.1]
  KQP56_01195 [UYU96137.1]
  KQP56_04855 [UYU96829.1]
  KQP56_11710 [UYU98114.1]
  KQP56_18400 [UYU94591.1]
  KQP56_18470 [UYU94605.1]
  KQP56_15465 [UYU94032.1]
  KQP56_12935 [UYU93552.1]
  KQP56_17280 [UYU94377.1]
  KQP56_04865 [UYU96831.1]
GT2+GTnc
  KQP56_16940 [UYU94312.1]
GT3
  KQP56_21705 [UYU95216.1]
GT4
  KQP56_22735 [UYU95418.1]
  KQP56_15525 [UYU94044.1]
  KQP56_20945 [UYU95074.1]
  KQP56_17285 (fragment) [UYU94378.1]
  KQP56_16850 [UYU94294.1]
  KQP56_25395 [UYU95902.1]
  KQP56_12890 (fragment) [UYU93543.1]
  KQP56_17315 [UYU94384.1]
  KQP56_21040 [UYU95093.1]
  KQP56_17275 [UYU94376.1]
  KQP56_17290 [UYU94379.1]
  KQP56_04840 [UYU96826.1]
  KQP56_16825 [UYU94289.1]
  KQP56_02055 [UYU96301.1]
  KQP56_25450 [UYU95911.1]
  KQP56_15515 [UYU94042.1]
  KQP56_19635 [UYU94820.1]
  KQP56_18405 [UYU94592.1]
  KQP56_16955 [UYU94315.1]
  KQP56_09415 [UYU97690.1]
  KQP56_25435 [UYU95908.1]
  KQP56_16960 [UYU94316.1]
  KQP56_15130 [UYU93968.1]
  KQP56_15460 [UYU94031.1]
  KQP56_25455 [UYU95912.1]
  KQP56_15065 [UYU93955.1]
  KQP56_20935 [UYU95072.1]
  KQP56_15140 [UYU93970.1]
  KQP56_22710 [UYU95413.1]
  KQP56_25440 [UYU95909.1]
  KQP56_17305 [UYU94382.1]
  KQP56_16950 [UYU94314.1]
  KQP56_09425 [UYU97692.1]
  KQP56_04850 [UYU96828.1]
  KQP56_03925 [UYU96654.1]
GT5
  KQP56_21055 (fragment) [UYU95096.1]
GT8
  KQP56_15480 [UYU94035.1]
GT14
  KQP56_15495 [UYU94038.1]
  KQP56_15490 [UYU94037.1]
  KQP56_17010 [UYU94326.1]
GT19
  KQP56_14000 (LpxB) [UYU93750.1]
GT28
  KQP56_01385 (MurG) [UYU96173.1]
GT30
  KQP56_08760 [UYU97569.1]
GT32
  KQP56_03240 [UYU96523.1]
  KQP56_03245 [UYU96524.1]
  KQP56_15485 [UYU94036.1]
GT35
  KQP56_21710 [UYU95217.1]
  KQP56_08125 (GlgP) [UYU97456.1]
GT51
  KQP56_06170 [UYU97082.1]
  KQP56_12565 (PbpC) [UYU98269.1]
  KQP56_18045 (MtgA) [UYU94521.1]
  KQP56_23800 [UYU95611.1]
GT101
  KQP56_18410 [UYU94593.1]
GT119
  KQP56_03435 (RodA) [UYU96561.1]
  KQP56_01380 [UYU96172.1]
GT121
  KQP56_11320 [UYU98038.1]
  KQP56_23350 [UYU95534.1]
  KQP56_11280 [UYU98031.1]
  KQP56_15090 [UYU93960.1]
GT122
  KQP56_01205 [UYU98324.1]
  KQP56_04835 [UYU96825.1]
GT129
  KQP56_15510 [UYU94041.1]
GTnc
  KQP56_16925 [UYU94309.1]
  KQP56_01210 [UYU96139.1]
  KQP56_09500 [UYU97707.1]
  KQP56_04845 [UYU96827.1]
  KQP56_15520 [UYU94043.1]
  KQP56_18430 [UYU94597.1]
  KQP56_03940 [UYU96657.1]
  KQP56_07485 [UYU97336.1]
  KQP56_22720 [UYU95415.1]
PL1
  KQP56_00730 [UYU96053.1]
  KQP56_19495 [UYU94794.1]
  KQP56_00710 [UYU96049.1]
  KQP56_24035 [UYU95653.1]
  KQP56_00725 [UYU96052.1]
PL8
  KQP56_16665 [UYU94259.1]
  KQP56_16795 [UYU94283.1]
PL9
  KQP56_20205 [UYU94930.1]
  KQP56_20140 [UYU94918.1]
PL10
  KQP56_02255 (PelA) [UYU96340.1]
PL11
  KQP56_20165 [UYU94922.1]
  KQP56_20055 [UYU94902.1]
PL12
  KQP56_05140 [UYU96883.1]
  KQP56_05115 [UYU96878.1]
PL13
  KQP56_11935 [UYU98156.1]
PL15
  KQP56_05165 [UYU96888.1]
PL27
  KQP56_07915 [UYU97422.1]
PL29
  KQP56_16680 [UYU94262.1]
PL33
  KQP56_21585 [UYU95197.1]
PL40
  KQP56_12390 [UYU98238.1]
PL42
  KQP56_06750 [UYU97194.1]
CE2
  KQP56_00795 [UYU96065.1]
CE4
  KQP56_16275 [UYU94184.1]
CE7
  KQP56_06035 [UYU97058.1]
CE8
  KQP56_14390 [UYU93826.1]
CE9
  KQP56_23445 (NagA) [UYU95547.1]
  KQP56_11525 (NagA) [UYU98077.1]
  KQP56_23450 (NagA) [UYU95548.1]
CE11
  KQP56_20310 [UYU94951.1]
CE12
  KQP56_20025 [UYU94896.1]
CE12+CE12
  KQP56_20155 [UYU94920.1]
CE12+CE8
  KQP56_14395 [UYU93827.1]
CE19
  KQP56_19525 [UYU94800.1]
CE20
  KQP56_11565 [UYU98085.1]
  KQP56_00430 [UYU95995.1]
  KQP56_15845 [UYU94105.1]
  KQP56_00805 [UYU96067.1]
  KQP56_17225 [UYU98430.1]
  KQP56_04430 [UYU96746.1]
  KQP56_14300 [UYU93808.1]
  KQP56_24015 [UYU95650.1]
  KQP56_15810 [UYU94098.1]
CEnc
  KQP56_11620 [UYU98096.1]
  KQP56_20190 [UYU94927.1]
CBM6
  KQP56_12400 (fragment) [UYU98400.1]
CBM13+GH2
  KQP56_01585 [UYU98326.1]
CBM20+CBM20+GH77
  KQP56_19645 [UYU94822.1]
CBM32
  KQP56_14040 [UYU93756.1]
  KQP56_24510 [UYU95742.1]
  KQP56_21555 [UYU95191.1]
  KQP56_01570 [UYU96210.1]
  KQP56_14860 [UYU93917.1]
  KQP56_14855 [UYU93916.1]
CBM50
  KQP56_13610 [UYU93676.1]
  KQP56_24260 [UYU95696.1]
CBM50+CBM50+CBM50
  KQP56_22555 [UYU95383.1]
CBM67+GH78
  KQP56_22320 [UYU95337.1]
CBM93+GH33
  KQP56_17215 [UYU94365.1]
CBMnc
  KQP56_15375 [UYU94016.1]
  KQP56_20995 [UYU95084.1]
  KQP56_23380 [UYU95540.1]
  KQP56_20890 [UYU95063.1]
  KQP56_20750 [UYU95038.1]
  KQP56_11310 [UYU98036.1]
  KQP56_20900 [UYU95065.1]
  KQP56_20745 [UYU95037.1]
  KQP56_15085 [UYU93959.1]
  KQP56_04450 [UYU96750.1]